A KEGG organism pathway
Organism: Legionella fallonii (Prokaryotes > Bacteria > other Gammaproteobacteria > Legionella)
Projected from a reference pathway through KEGG orthologs, so not all of it need apply to this organism.

Reaction sequence 1
1. 5-(2-Hydroxyethyl)-4-methylthiazole => 4-Methyl-5-(2-phosphooxyethyl)thiazole. ATP + 5-(2-Hydroxyethyl)-4-methylthiazole <=> ADP + 4-Methyl-5-(2-phosphooxyethyl)thiazole (R04448, EC 2.7.1.50). Catalysed by hydroxyethylthiazole kinase: thiM (LFA_0869), LFA_3466.
2. New starting compound: 4-Amino-5-hydroxymethyl-2-methylpyrimidine => 4-Amino-2-methyl-5-(phosphooxymethyl)pyrimidine. ATP + 4-Amino-5-hydroxymethyl-2-methylpyrimidine <=> ADP + 4-Amino-2-methyl-5-(phosphooxymethyl)pyrimidine (R03471, EC 2.7.1.49). Catalysed by hydroxymethylpyrimidine/phosphomethylpyrimidine kinase: thiD (LFA_0868); hydroxymethylpyrimidine kinase / phosphomethylpyrimidine kinase / thiamine-phosphate diphosphorylase: thiD (LFA_1455).
3. 4-Amino-2-methyl-5-(phosphooxymethyl)pyrimidine => 4-Amino-5-hydroxymethyl-2-methylpyrimidine diphosphate. ATP + 4-Amino-2-methyl-5-(phosphooxymethyl)pyrimidine <=> ADP + 4-Amino-5-hydroxymethyl-2-methylpyrimidine diphosphate (R04509, EC 2.7.4.7). Catalysed by hydroxymethylpyrimidine/phosphomethylpyrimidine kinase: thiD; hydroxymethylpyrimidine kinase / phosphomethylpyrimidine kinase / thiamine-phosphate diphosphorylase: thiD.
4. 4-Amino-5-hydroxymethyl-2-methylpyrimidine diphosphate + 4-Methyl-5-(2-phosphooxyethyl)thiazole => Thiamin monophosphate. 4-Amino-5-hydroxymethyl-2-methylpyrimidine diphosphate + 4-Methyl-5-(2-phosphooxyethyl)thiazole <=> Diphosphate + Thiamin monophosphate (R03223, EC 2.5.1.3). Catalysed by thiamine-phosphate pyrophosphorylase: thiE (LFA_0870); hydroxymethylpyrimidine kinase / phosphomethylpyrimidine kinase / thiamine-phosphate diphosphorylase: thiD.

Reaction sequence 2 (genes listed for only part of it)
1. Sulfur-carrier protein => Adenylyl-[sulfur-carrier protein]. Reaction R07459. No gene is listed for this step.
2. Adenylyl-[sulfur-carrier protein] => Thiocarboxy-[sulfur-carrier protein]. Reaction R07461. No gene is listed for this step.
3. New starting compound: Glycine => Iminoglycine. Glycine + Oxygen <=> Iminoglycine + Hydrogen peroxide (R07463, EC 1.4.3.19). Catalysed by glycine oxidase: LFA_1458.
4. 1-Deoxy-D-xylulose 5-phosphate + Iminoglycine + Thiocarboxy-[sulfur-carrier protein] => 2-[(2R,5Z)-2-Carboxy-4-methylthiazol-5(2H)-ylidene]ethyl phosphate. 1-Deoxy-D-xylulose 5-phosphate + Iminoglycine + Thiocarboxy-[sulfur-carrier protein] <=> 2-[(2R,5Z)-2-Carboxy-4-methylthiazol-5(2H)-ylidene]ethyl phosphate + Sulfur-carrier protein + 2 H2O (R10247, EC 2.8.1.10). Catalysed by thiazole synthase: thiG (LFA_1456).
5. 2-[(2R,5Z)-2-Carboxy-4-methylthiazol-5(2H)-ylidene]ethyl phosphate => 2-(2-Carboxy-4-methylthiazol-5-yl)ethyl phosphate. Reaction R09977. No gene is listed for this step.
6. New starting compound: Aminoimidazole ribotide => 4-Amino-2-methyl-5-(phosphooxymethyl)pyrimidine. Aminoimidazole ribotide + S-Adenosyl-L-methionine <=> 4-Amino-2-methyl-5-(phosphooxymethyl)pyrimidine + 5'-Deoxyadenosine + L-Methionine + Formate + CO (R03472, EC 4.1.99.17). Catalysed by phosphomethylpyrimidine synthase: thiC (LFA_3095).
7. 4-Amino-2-methyl-5-(phosphooxymethyl)pyrimidine => 4-Amino-5-hydroxymethyl-2-methylpyrimidine diphosphate. Reaction R04509 (thiD), as in step 3 of reaction sequence 1.
8. 4-Amino-5-hydroxymethyl-2-methylpyrimidine diphosphate + 2-(2-Carboxy-4-methylthiazol-5-yl)ethyl phosphate => Thiamin monophosphate. 4-Amino-5-hydroxymethyl-2-methylpyrimidine diphosphate + 2-(2-Carboxy-4-methylthiazol-5-yl)ethyl phosphate <=> Thiamin monophosphate + Diphosphate + CO2 (R10712, EC 2.5.1.3). Catalysed by thiamine-phosphate pyrophosphorylase: thiE; hydroxymethylpyrimidine kinase / phosphomethylpyrimidine kinase / thiamine-phosphate diphosphorylase: thiD.
9. Thiamin monophosphate => Thiamin diphosphate. ATP + Thiamin monophosphate <=> ADP + Thiamin diphosphate (R00617, EC 2.7.4.16). Catalysed by thiamine-monophosphate kinase: thiL (LFA_2107).

Reaction sequence 3 (genes listed for only part of it)
1. Glycine + NAD+ => ADP-5-ethyl-4-methylthiazole-2-carboxylate. Reaction R10685. No gene is listed for this step.
2. ADP-5-ethyl-4-methylthiazole-2-carboxylate => 2-(2-Carboxy-4-methylthiazol-5-yl)ethyl phosphate. Reaction R10711. No gene is listed for this step.
3. New starting compound: Aminoimidazole ribotide => 4-Amino-2-methyl-5-(phosphooxymethyl)pyrimidine. Reaction R03472 (thiC), as in step 6 of reaction sequence 2.
4. 4-Amino-2-methyl-5-(phosphooxymethyl)pyrimidine => 4-Amino-5-hydroxymethyl-2-methylpyrimidine diphosphate. Reaction R04509 (thiD), as in step 3 of reaction sequence 1.
5. 4-Amino-5-hydroxymethyl-2-methylpyrimidine diphosphate + 2-(2-Carboxy-4-methylthiazol-5-yl)ethyl phosphate => Thiamin monophosphate. Reaction R10712 (thiE, thiD), as in step 8 of reaction sequence 2.
6. Thiamin monophosphate => Thiamine. Thiamin monophosphate + H2O <=> Thiamine + Orthophosphate (R02135, EC 3.1.3.100). Catalysed by ribosome biogenesis GTPase / thiamine phosphate phosphatase: rsgA (LFA_0316).
7. Thiamine => Thiamin diphosphate. ATP + Thiamine <=> AMP + Thiamin diphosphate (R00619, EC 2.7.6.2). Catalysed by thiamine pyrophosphokinase: TPK1 (LFA_0605).

Further reactions
  Thiamin diphosphate => Thiamin monophosphate. Thiamin diphosphate + H2O <=> Thiamin monophosphate + Orthophosphate (R00615, EC 3.6.1.-). Catalysed by ribosome biogenesis GTPase / thiamine phosphate phosphatase: rsgA.
  Thiamin diphosphate => Thiamin triphosphate. Thiamin diphosphate + ADP <=> Thiamin triphosphate + AMP (R11319, EC 2.7.4.3). Catalysed by adenylate kinase: adk (LFA_1356).
  [Enzyme]-cysteine + L-Cysteine => [Enzyme]-S-sulfanylcysteine. [Enzyme]-cysteine + L-Cysteine <=> [Enzyme]-S-sulfanylcysteine + L-Alanine (R07460, EC 2.8.1.7). Catalysed by cysteine desulfurase: iscS (LFA_1778).

The pathway described above: Thiamine metabolism - Legionella fallonii
KEGG pathway lfa00730
Class: Metabolism > Metabolism of cofactors and vitamins

Modules complete in this genome
  Thiamine salvage pathway, HMP/HET => TMP (M00899)
